Organism: Manihot esculenta
Source: MapMan bin assignment (MapMan store resource 540)

Genes assigned to this bin (6):
LOC110625081 LOC110612181 LOC110630260 LOC110610793 manes.12g041400 LOC110602396

MapMan bin: Cell division > cytokinesis > cell-plate formation > SNARE cell-plate vesicle fusion complex > R-SNARE component VAMP721/VAMP722
Identifier: 13.4.2.3.4
Parent bin: Cell division > cytokinesis > cell-plate formation > SNARE cell-plate vesicle fusion complex
